# Quorum sensing - Pseudoduganella chitinolytica
KEGG pathway tct02024
Organism: Pseudoduganella chitinolytica (Prokaryotes > Bacteria > Betaproteobacteria > Pseudoduganella)
The steps and any description are KEGG's general ones. This genome's genes are matched to them by orthology.
Class: Cellular Processes > Cellular community - prokaryotes

Interactions and regulation (reference wiring, genes placed by orthology):
* Key: -> activation, -| inhibition, => induced expression, =| repressed expression, --- binding, -+- dissociation, ..> indirect effect, -/- lost interaction, ... state change.
* PX653_01200 [glrK] -> PX653_01190 [glrR] (phosphorylation)

Genes:
* PX653_27900: HAMP domain-containing sensor histidine kinase [K10916; EC 2.7.13.3, 3.1.3.-]
* hfq (PX653_01655): RNA chaperone Hfq [K03666]
* trpE (PX653_25575): anthranilate synthase component I [K01657; EC 4.1.3.27]
* PX653_25570: aminodeoxychorismate/anthranilate synthase component II [K01658; EC 4.1.3.27]
* PX653_06385: acyl-homoserine-lactone synthase [K13061; EC 2.3.1.184]
* aroG (PX653_14870): 3-deoxy-7-phosphoheptulonate synthase AroG [K01626; EC 2.5.1.54]
* PX653_26000: 3-deoxy-7-phosphoheptulonate synthase [K01626; EC 2.5.1.54]
* PX653_01200: ATP-binding protein [K07711; EC 2.7.13.3]
* PX653_01190: sigma 54-interacting transcriptional regulator [K07715]
* flhD (PX653_02970): flagellar transcriptional regulator FlhD [K02403]
* flhC (PX653_02975): flagellar transcriptional regulator FlhC [K02402]
* kdpE (PX653_17505): two-component system response regulator KdpE [K07667]
* trbJ (PX653_20670): P-type conjugative transfer protein TrbJ [K20266]
* trbL (PX653_20675): P-type conjugative transfer protein TrbL [K07344]
* PX653_04070: ABC transporter substrate-binding protein [K01999]
* PX653_20995: ABC transporter substrate-binding protein [K01999]
* PX653_21435: ABC transporter substrate-binding protein [K01999]
* PX653_22410: branched-chain amino acid ABC transporter substrate-binding protein [K01999]
* PX653_26410: ABC transporter substrate-binding protein [K01999]
* PX653_26965: branched-chain amino acid ABC transporter substrate-binding protein [K01999]
* PX653_27350: branched-chain amino acid ABC transporter substrate-binding protein [K01999]
* PX653_27355: branched-chain amino acid ABC transporter substrate-binding protein [K01999]
* PX653_04065: branched-chain amino acid ABC transporter permease [K01997]
* PX653_20985: branched-chain amino acid ABC transporter permease [K01997]
* PX653_21430: branched-chain amino acid ABC transporter permease [K01997]
* PX653_27655: branched-chain amino acid ABC transporter permease [K01997]
* PX653_04060: branched-chain amino acid ABC transporter permease [K01998]
* PX653_20990: branched-chain amino acid ABC transporter permease [K01998]
* PX653_21425: branched-chain amino acid ABC transporter permease [K01998]
* PX653_26425: branched-chain amino acid ABC transporter permease [K01998]
* PX653_27660: ABC transporter ATP-binding protein [K01998]
* PX653_04055: ABC transporter ATP-binding protein [K01995]
* PX653_20980: ABC transporter ATP-binding protein [K01995]
* PX653_21445: ABC transporter ATP-binding protein [K01995]
* PX653_26420: ABC transporter ATP-binding protein [K01995]
* PX653_27665: ABC transporter ATP-binding protein [K01995]
* PX653_04050: ABC transporter ATP-binding protein [K01996]
* PX653_21000: ABC transporter ATP-binding protein [K01996]
* PX653_21440: ABC transporter ATP-binding protein [K01996]
* PX653_26415: ABC transporter ATP-binding protein [K01996]
* PX653_27670: ABC transporter ATP-binding protein [K01996]
* PX653_09480: hypothetical protein [K01728; EC 4.2.2.2]
* PX653_00600: AMP-binding protein [K01897; EC 6.2.1.3]
* PX653_04075: class I adenylate-forming enzyme family protein [K01897; EC 6.2.1.3]
* PX653_07645: long-chain-fatty-acid--CoA ligase [K01897; EC 6.2.1.3]
* PX653_20110: long-chain fatty acid--CoA ligase [K01897; EC 6.2.1.3]
* PX653_20115: long-chain fatty acid--CoA ligase [K01897; EC 6.2.1.3]
* PX653_20975: AMP-binding protein [K01897; EC 6.2.1.3]
* PX653_20970: Crp/Fnr family transcriptional regulator [K10914]
* PX653_26655: Crp/Fnr family transcriptional regulator [K10914]
* PX653_05730: cellulase family glycosylhydrolase [K01218; EC 3.2.1.78]
* ribA (PX653_02415): GTP cyclohydrolase II [K01497; EC 3.5.4.25]
* ribD (PX653_12390): bifunctional diaminohydroxyphosphoribosylaminopyrimidine deaminase/5-amino-6-(5-phosphoribosylamino)uracil reductase RibD [K11752; EC 3.5.4.26, 1.1.1.193]
* PX653_00195: efflux transporter outer membrane subunit [K18139]
* adeC (PX653_01245): AdeC/AdeK/OprM family multidrug efflux complex outer membrane factor [K18139]
* PX653_02555: efflux transporter outer membrane subunit [K18139]
* PX653_13510: efflux transporter outer membrane subunit [K18139]
* PX653_26995: efflux transporter outer membrane subunit [K18139]
* PX653_22145: ABC transporter substrate-binding protein [K02035]
* PX653_14840: ABC transporter permease [K02033]
* PX653_14835: ABC transporter permease [K02034]
* PX653_14830: ABC transporter ATP-binding protein [K02031]
* yidC (PX653_23205): membrane protein insertase YidC [K03217]
* secE (PX653_23865): preprotein translocase subunit SecE [K03073]
* secG (PX653_02270): preprotein translocase subunit SecG [K03075]
* secY (PX653_24345): preprotein translocase subunit SecY [K03076]
* yajC (PX653_19980): preprotein translocase subunit YajC [K03210]
* secA (PX653_15700): preprotein translocase subunit SecA [K03070; EC 7.4.2.8]
* ftsY (PX653_15920): signal recognition particle-docking protein FtsY [K03110]
* secB (PX653_23550): protein-export chaperone SecB [K03071]
* ffh (PX653_17440): signal recognition particle protein [K03106; EC 3.6.5.4]
* PX653_19590: phospholipase C, phosphocholine-specific [K01114; EC 3.1.4.3]
